Protein lipoylation via endogenous pathway in Epibacterium ulvae

Class: Protein modification. Proteins placed by automatic annotation (unreviewed entries).

Sub-pathway: protein N(6)-(lipoyl)lysine from octanoyl-[acyl-carrier-protein]
Step 1 of 2: lipoyl(octanoyl) transferase (EC 2.3.1.181). Genes: lipB (SAMN04488118_108113, A0A1G5R419)
  octanoyl-[ACP] + L-lysyl-[protein] = N(6)-octanoyl-L-lysyl-[protein] + holo-[ACP] + H(+) [RHEA:17665]
Step 2 of 2: lipoyl synthase (EC 2.8.1.8). Genes: lipA (SAMN04488118_103240, A0A1G5QA01)
  [[Fe-S] cluster scaffold protein carrying a second [4Fe-4S](2+) cluster] + N(6)-octanoyl-L-lysyl-[protein] + 2 oxidized [2Fe-2S]-[ferredoxin] + 2 S-adenosyl-L-methionine + 4 H(+) = [[Fe-S] cluster scaffold protein] + N(6)-[(R)-dihydrolipoyl]-L-lysyl-[protein] + 4 Fe(3+) + 2 hydrogen sulfide + 2 5'-deoxyadenosine + 2 L-methionine + 2 reduced [2Fe-2S]-[ferredoxin] [RHEA:16585]
